Pathway: Pentose phosphate pathway - Methylobacterium tardum
KEGG pathway mtad00030
Organism: Methylobacterium tardum (Prokaryotes > Bacteria > Alphaproteobacteria > Methylobacterium)
Genes are placed on KEGG's reference pathway by orthology. The organism may not use every step.
Class: Metabolism > Carbohydrate metabolism

[Pentose phosphate pathway (Pentose phosphate cycle) (module M00004, complete in this genome)]
Step 1: beta-D-Glucose 6-phosphate => D-Glucono-1,5-lactone 6-phosphate. beta-D-Glucose 6-phosphate + NADP+ <=> D-Glucono-1,5-lactone 6-phosphate + NADPH + H+ (R02736, EC 1.1.1.363, 1.1.1.49). Catalysed by glucose-6-phosphate 1-dehydrogenase: zwf (M6G65_25090), zwf (M6G65_28530). Alternatively: beta-D-Glucose 6-phosphate + NAD+ <=> D-Glucono-1,5-lactone 6-phosphate + NADH + H+ (R10907, EC 1.1.1.363). Catalysed by glucose-6-phosphate 1-dehydrogenase: zwf.
Step 2: D-Glucono-1,5-lactone 6-phosphate => 6-Phospho-D-gluconate. D-Glucono-1,5-lactone 6-phosphate + H2O <=> 6-Phospho-D-gluconate (R02035, EC 3.1.1.31). Catalysed by 6-phosphogluconolactonase: pgl (M6G65_12870); 6-phosphogluconolactonase: M6G65_31455.
Step 3: 6-Phospho-D-gluconate => D-Ribulose 5-phosphate. 6-Phospho-D-gluconate + NADP+ <=> D-Ribulose 5-phosphate + CO2 + NADPH + H+ (R01528, EC 1.1.1.44). Catalysed by 6-phosphogluconate dehydrogenase: gnd (M6G65_12865). Alternatively: 6-Phospho-D-gluconate + NAD+ <=> D-Ribulose 5-phosphate + CO2 + NADH + H+ (R10221, EC 1.1.1.343). Catalysed by 6-phosphogluconate dehydrogenase: gnd.
Step 4: D-Ribulose 5-phosphate <=> D-Xylulose 5-phosphate (R01529, EC 5.1.3.1). Catalysed by ribulose-phosphate 3-epimerase: rpe (M6G65_21065).
Step 5: From the product of step 3: D-Ribulose 5-phosphate <=> D-Ribose 5-phosphate. D-Ribose 5-phosphate <=> D-Ribulose 5-phosphate (R01056, EC 5.3.1.6). Catalysed by ribose 5-phosphate isomerase A: rpiA (M6G65_01140).
Step 6: D-Ribose 5-phosphate + D-Xylulose 5-phosphate <=> Sedoheptulose 7-phosphate + D-Glyceraldehyde 3-phosphate. Sedoheptulose 7-phosphate + D-Glyceraldehyde 3-phosphate <=> D-Ribose 5-phosphate + D-Xylulose 5-phosphate (R01641, EC 2.2.1.1). Catalysed by transketolase: tkt (M6G65_12855).
Step 7: Sedoheptulose 7-phosphate + D-Glyceraldehyde 3-phosphate <=> D-Erythrose 4-phosphate + D-Fructose 6-phosphate (R08575, EC 2.2.1.2). Catalysed by transaldolase / glucose-6-phosphate isomerase: M6G65_12860.
Step 8: D-Erythrose 4-phosphate + D-Xylulose 5-phosphate <=> D-Fructose 6-phosphate + D-Glyceraldehyde 3-phosphate. D-Fructose 6-phosphate + D-Glyceraldehyde 3-phosphate <=> D-Erythrose 4-phosphate + D-Xylulose 5-phosphate (R01067, EC 2.2.1.1). Catalysed by transketolase: tkt.
Step 9: D-Fructose 6-phosphate <=> alpha-D-Glucose 6-phosphate. alpha-D-Glucose 6-phosphate <=> D-Fructose 6-phosphate (R13199, EC 5.3.1.9). Catalysed by transaldolase / glucose-6-phosphate isomerase: M6G65_12860.
Step 10: alpha-D-Glucose 6-phosphate <=> beta-D-Glucose 6-phosphate (R02739, EC 5.3.1.9). Catalysed by transaldolase / glucose-6-phosphate isomerase: M6G65_12860.

[Entner-Doudoroff pathway, glucose-6P => glyceraldehyde-3P + pyruvate (module M00008, complete in this genome)]
Step 1: beta-D-Glucose 6-phosphate => D-Glucono-1,5-lactone 6-phosphate. Reaction R02736 (zwf), as in step 1 of module M00004.
Step 2: D-Glucono-1,5-lactone 6-phosphate => 6-Phospho-D-gluconate. Reaction R02035 (pgl, M6G65_31455), as in step 2 of module M00004.
Step 3: 6-Phospho-D-gluconate => 2-Dehydro-3-deoxy-6-phospho-D-gluconate. 6-Phospho-D-gluconate <=> 2-Dehydro-3-deoxy-6-phospho-D-gluconate + H2O (R02036, EC 4.2.1.12). Catalysed by phosphogluconate dehydratase: edd (M6G65_31385).
Step 4: 2-Dehydro-3-deoxy-6-phospho-D-gluconate <=> D-Glyceraldehyde 3-phosphate + Pyruvate (R05605, EC 4.1.2.14). Catalysed by 2-dehydro-3-deoxyphosphogluconate aldolase / (4S)-4-hydroxy-2-oxoglutarate aldolase: eda (M6G65_31380).

[Further reactions]
D-Fructose 1,6-bisphosphate <=> D-Glyceraldehyde 3-phosphate. D-Fructose 1,6-bisphosphate <=> Glycerone phosphate + D-Glyceraldehyde 3-phosphate (R01068, EC 4.1.2.13). Catalysed by fructose-bisphosphate aldolase, class II: fba (M6G65_00830); fructose-bisphosphate aldolase, class I: M6G65_10560.
D-Ribose 5-phosphate <=> 5-Phospho-alpha-D-ribose 1-diphosphate. ATP + D-Ribose 5-phosphate <=> AMP + 5-Phospho-alpha-D-ribose 1-diphosphate (R01049, EC 2.7.6.1). Catalysed by ribose-phosphate pyrophosphokinase: M6G65_09370.
2-Dehydro-3-deoxy-D-gluconate => 2-Dehydro-3-deoxy-6-phospho-D-gluconate. ATP + 2-Dehydro-3-deoxy-D-gluconate <=> ADP + 2-Dehydro-3-deoxy-6-phospho-D-gluconate (R01541, EC 2.7.1.45). Catalysed by 2-dehydro-3-deoxygluconokinase: M6G65_09670.
D-Fructose 1,6-bisphosphate => D-Fructose 6-phosphate. D-Fructose 1,6-bisphosphate + H2O <=> D-Fructose 6-phosphate + Orthophosphate (R00762, EC 3.1.3.11). Catalysed by fructose-1,6-bisphosphatase II / sedoheptulose-1,7-bisphosphatase: glpX (M6G65_17950).
alpha-D-Glucose 6-phosphate <=> beta-D-Fructose 6-phosphate (R02740, EC 5.3.1.9). Catalysed by transaldolase / glucose-6-phosphate isomerase: M6G65_12860.
D-Gluconic acid => 6-Phospho-D-gluconate. ATP + D-Gluconic acid <=> ADP + 6-Phospho-D-gluconate (R01737, EC 2.7.1.12). Catalysed by gluconokinase: M6G65_22740.
D-Glycerate => 2-Phospho-D-glycerate. D-Glycerate + ATP <=> 2-Phospho-D-glycerate + ADP (R08572, EC 2.7.1.165). Catalysed by glycerate 2-kinase: M6G65_00675.
D-Glucono-1,5-lactone => D-Gluconic acid. D-Glucono-1,5-lactone + H2O <=> D-Gluconic acid (R01519, EC 3.1.1.17). Catalysed by gluconolactonase: M6G65_13225, M6G65_14490, M6G65_17750, M6G65_19955, M6G65_31200.
alpha-D-Ribose 1-phosphate <=> D-Ribose 5-phosphate (R01057, EC 5.4.2.2, 5.4.2.7). Catalysed by phosphoglucomutase: M6G65_07090; phosphopentomutase: M6G65_03375.
2-Deoxy-D-ribose 1-phosphate <=> 2-Deoxy-D-ribose 5-phosphate (R02749, EC 5.4.2.7). Catalysed by phosphopentomutase: M6G65_03375.
2-Deoxy-D-ribose 5-phosphate <=> D-Glyceraldehyde 3-phosphate. 2-Deoxy-D-ribose 5-phosphate <=> D-Glyceraldehyde 3-phosphate + Acetaldehyde (R01066, EC 4.1.2.4). Catalysed by deoxyribose-phosphate aldolase: deoC (M6G65_28445).
D-Glucose => D-Glucono-1,5-lactone. D-Glucose + Ubiquinone <=> D-Glucono-1,5-lactone + Ubiquinol (R06620, EC 1.1.5.2). Catalysed by quinoprotein glucose dehydrogenase: M6G65_08475.
D-Ribose 1,5-bisphosphate => 5-Phospho-alpha-D-ribose 1-diphosphate. D-Ribose 1,5-bisphosphate + ATP <=> 5-Phospho-alpha-D-ribose 1-diphosphate + ADP (R06836, EC 2.7.4.23). Catalysed by ribose 1,5-bisphosphokinase: phnN (M6G65_27995).

[Modules complete in this genome]
Pentose phosphate pathway (Pentose phosphate cycle) (M00004)
PRPP biosynthesis, ribose-5P => PRPP (M00005)
Pentose phosphate pathway, oxidative phase, glucose-6P => ribulose-5P (M00006)
Pentose phosphate pathway, non-oxidative phase, fructose-6P => ribose-5P (M00007)
Entner-Doudoroff pathway, glucose-6P => glyceraldehyde-3P + pyruvate (M00008)
